Clostridium botulinum Su0604

Carbohydrate-active enzymes of this genome, by CAZy family (locus or protein name [GenBank protein]).
Taxonomy ID: 1491
Lineage: cellular organisms; Bacteria; Bacillati; Bacillota; Clostridia; Eubacteriales; Clostridiaceae; Clostridium; group; Clostridium botulinum
Glycoside Hydrolases (GH) in 32 proteins; GlycosylTransferases (GT) in 42 proteins; Carbohydrate Esterases (CE) in 7 proteins; Carbohydrate-Binding Modules (CBM) in 10 proteins

GH1 (4): CGQ40_14790 (fragment) [QDY25951.1]; CGQ40_04720 [QDY24090.1]; CGQ40_14795 (fragment) [QDY25952.1]; CGQ40_06340 [QDY24392.1]
GH4 (4): CGQ40_01580 [QDY23514.1]; CGQ40_01530 [QDY23505.1]; CGQ40_18250 [QDY26581.1]; CGQ40_01640 [QDY23525.1]
GH13 (2): CGQ40_08760 [QDY24846.1]; CGQ40_10890 (TreC) [QDY25237.1]
GH14+CBM20 (1): CGQ40_06345 [QDY24393.1]
GH18 (2): CGQ40_03995 [QDY23957.1]; CGQ40_14650 [QDY25926.1]
GH18+CBM12 (1): CGQ40_05640 [QDY24259.1]
GH18+CBM5+CBM5 (1): CGQ40_05780 [QDY24283.1]
GH23 (2): CGQ40_17745 [QDY26485.1]; CGQ40_15975 [QDY26172.1]
GH25 (3): CGQ40_04125 [QDY23981.1]; CGQ40_17095 [QDY26380.1]; CGQ40_10425 [QDY25152.1]
GH30 (1): CGQ40_06330 [QDY24390.1]
GH73 (1): CGQ40_09635 [QDY25007.1]
GH113 (1): CGQ40_06855 [QDY24488.1]
GH170 (2): CGQ40_18220 [QDY26575.1]; CGQ40_07175 [QDY24545.1]
GHnc (4): CGQ40_14405 [QDY25879.1]; CGQ40_16510 [QDY26272.1]; CGQ40_07405 [QDY24589.1]; CGQ40_03170 [QDY23802.1]
GT2 (13): CGQ40_06845 [QDY24487.1]; CGQ40_11210 [QDY25294.1]; CGQ40_11190 [QDY26936.1]; CGQ40_11195 [QDY25291.1]; CGQ40_09800 [QDY25038.1]; CGQ40_01685 [QDY23532.1]; CGQ40_14005 [QDY25801.1]; CGQ40_14125 [QDY25825.1]; CGQ40_13155 [QDY25640.1]; CGQ40_16600 (fragment) [QDY26289.1]; CGQ40_11355 [QDY25315.1]; CGQ40_13565 [QDY25714.1]; CGQ40_14140 [QDY25828.1]
GT2+GT4 (1): CGQ40_11360 [QDY25316.1]
GT4 (11): CGQ40_14010 [QDY25802.1]; CGQ40_19550 [QDY26816.1]; CGQ40_00685 [QDY23349.1]; CGQ40_16465 [QDY26263.1]; CGQ40_16445 [QDY26259.1]; CGQ40_00710 [QDY23354.1]; CGQ40_16440 [QDY26258.1]; CGQ40_14045 [QDY25809.1]; CGQ40_14030 [QDY25806.1]; CGQ40_16455 [QDY26261.1]; CGQ40_14020 [QDY25804.1]
GT26 (1): CGQ40_16420 [QDY26254.1]
GT28 (2): CGQ40_00780 [QDY23368.1]; CGQ40_14300 [QDY25860.1]
GT51 (1): CGQ40_16370 [QDY26246.1]
GT84+GH189+GH94 (1): CGQ40_18110 [QDY26553.1]
GT100 (1): CGQ40_13910 [QDY25782.1]
GT111 (1): CGQ40_13915 [QDY25783.1]
GT119 (4): CGQ40_03420 [QDY23850.1]; CGQ40_08060 [QDY24711.1]; CGQ40_15880 [QDY26156.1]; CGQ40_18435 [QDY26616.1]
GT121 (1): CGQ40_16450 [QDY26260.1]
GT132 (1): CGQ40_16475 [QDY26265.1]
GTnc (3): CGQ40_16470 [QDY26264.1]; CGQ40_13990 (PseG) [QDY25798.1]; CGQ40_13900 [QDY25780.1]
CE4 (6): CGQ40_14380 [QDY25874.1]; CGQ40_14495 [QDY25896.1]; CGQ40_16415 (PdaA) [QDY26253.1]; CGQ40_01280 [QDY23461.1]; CGQ40_01985 [QDY23589.1]; CGQ40_16780 (PdaB) [QDY26319.1]
CE9 (1): CGQ40_14660 (NagA) [QDY25928.1]
CBM5 (1): CGQ40_11370 [QDY25318.1]
CBM12 (1): CGQ40_10745 [QDY25210.1]
CBM50 (3): CGQ40_09580 [QDY24996.1]; CGQ40_07310 [QDY24570.1]; CGQ40_00730 [QDY23358.1]
CBM50+CBM50 (1): CGQ40_07050 [QDY24522.1]
CBM50+CBM50+GH18 (1): CGQ40_06390 [QDY24402.1]